Hydrogen sulfide biosynthesis in Dichomitus squalens

Class: Sulfur metabolism. Proteins placed by automatic annotation (unreviewed entries).

Sub-pathway: sulfite from sulfate
Step 1 of 3: sulfate adenylyltransferase (EC 2.7.7.4). Genes: MET3 (BD310DRAFT_968728, A0A4Q9PPT5)
  sulfate + ATP + H(+) = adenosine 5'-phosphosulfate + diphosphate [RHEA:18133]
Step 2 of 3: adenylyl-sulfate kinase (EC 2.7.1.25). Genes: BD310DRAFT_914699 (A0A4Q9QB07)
  adenosine 5'-phosphosulfate + ATP = 3'-phosphoadenylyl sulfate + ADP + H(+) [RHEA:24152]
